A KEGG organism pathway
Organism: Candidatus Steffania adelgidicola (Prokaryotes > Bacteria > other Gammaproteobacteria > Steffania)
Genes are placed on KEGG's reference pathway by orthology. The organism may not use every step.
Only part of this genome's gene assignments is listed here.

Reactions
* 1D-myo-Inositol 3-phosphate => myo-Inositol. 1D-myo-Inositol 3-phosphate + H2O <=> myo-Inositol + Orthophosphate (R01187, EC 3.1.3.25). Catalysed by myo-inositol-1(or 4)-monophosphatase: suhB (GFK82_00388).
* Inositol 1-phosphate => myo-Inositol. Inositol 1-phosphate + H2O <=> myo-Inositol + Orthophosphate (R01185, EC 3.1.3.25). Catalysed by myo-inositol-1(or 4)-monophosphatase: suhB.
* Glycerone phosphate => D-Glyceraldehyde 3-phosphate. D-Glyceraldehyde 3-phosphate <=> Glycerone phosphate (R01015, EC 5.3.1.1). Catalysed by triosephosphate isomerase (TIM): tpiA (GFK82_00430).
* myo-Inositol 4-phosphate => myo-Inositol. myo-Inositol 4-phosphate + H2O <=> myo-Inositol + Orthophosphate (R01186, EC 3.1.3.25). Catalysed by myo-inositol-1(or 4)-monophosphatase: suhB.

The pathway described above: Inositol phosphate metabolism - Candidatus Steffania adelgidicola
KEGG pathway sade00562
Class: Metabolism > Carbohydrate metabolism
